Phosphatidylethanolamine biosynthesis in Legionella waltersii

Class: Phospholipid metabolism. Proteins placed by automatic annotation (unreviewed entries).

Sub-pathway: phosphatidylethanolamine from CDP-diacylglycerol
Step 2 of 2: phosphatidylserine decarboxylase (EC 4.1.1.65). Genes: psd (Lwal_2183, A0A0W1A524)
  a 1,2-diacyl-sn-glycero-3-phospho-L-serine + H(+) = a 1,2-diacyl-sn-glycero-3-phosphoethanolamine + CO2 [RHEA:20828]
